beta-Alanine metabolism in Prevotella buccae (metagenomic species pangenome msp_0616)
Subsystem of Gut microbiome atlas model msp_0616, a genome-scale metabolic model of Prevotella buccae (metagenomic species pangenome msp_0616). It holds 3 reactions.
The model file names no subsystems; reactions are grouped by the subsystem or pathway that their identifiers have in BiGG, VMH, KEGG or MetaCyc, so a group may be only a fragment of its pathway.

reaction | equation | compartment | EC | gene rule | PMID
rxn00346: L-Aspartate 1-carboxy-lyase | L-Aspartate + H+ → CO2 + beta-Alanine | cytosol | 4.1.1.11, 4.1.1.15 | - | -
rxn01791: (R)-Pantoate:beta-alanine ligase (AMP-forming) | ATP + beta-Alanine + Pantoate → PPi + AMP + PAN | cytosol | 6.3.2.1 | - | -
rxn00673: Propanoyl-CoA:(acceptor) 2,3-oxidoreductase | Acrylyl-CoA + FADH2 → FAD + Propionyl-CoA | cytosol | 1.3.99.3 | - | -